One subsystem of EMBL GEMs Agrococcus carbonis DSM 22965, a genome-scale metabolic model of Agrococcus carbonis DSM 22965: 26 reactions and 25 genes.
The model file names no subsystems; reactions are grouped by the subsystem or pathway that their identifiers have in BiGG, VMH, KEGG or MetaCyc, so a group may be only a fragment of its pathway.

1. Acetylornithine deacetylase, EC 3.5.1.16
   N2-Acetyl-L-ornithine + H2O -> Acetate + Ornithine  (cytosol)
   Genes: WP_092667057.1

2. Ornithine carbamoyltransferase, EC 2.1.3.3
   Carbamoyl phosphate + Ornithine <-> L-Citrulline + H+ + Phosphate  (cytosol)
   Genes: WP_092667254.1

3. Argininosuccinate synthase, EC 6.3.4.5
   L-Aspartate + ATP + L-Citrulline -> AMP + N(omega)-(L-Arginino)succinate + H+ + Diphosphate  (cytosol)
   Genes: WP_092666147.1

4. Argininosuccinate lyase, EC 4.3.2.1
   N(omega)-(L-Arginino)succinate <-> L-Arginine + Fumarate  (cytosol)
   Genes: WP_092666147.1 or WP_092667255.1

5. Ornithine transaminase, EC 2.6.1.13
   2-Oxoglutarate + Ornithine -> L-Glutamate + L-Glutamate 5-semialdehyde  (cytosol)
   Genes: WP_092666230.1 or WP_092667586.1

6. L-glutamate 5-semialdehyde dehydratase (spontaneous)
   L-Glutamate 5-semialdehyde -> 1-Pyrroline-5-carboxylate + H+ + H2O  (cytosol)
   Genes: none (spontaneous)

7. 1-pyrroline-5-carboxylate dehydrogenase, EC 1.5.1.12
   1-Pyrroline-5-carboxylate + 2 H2O + NAD+ -> L-Glutamate + H+ + NADH  (cytosol)
   Genes: WP_092666868.1

8. N-acetylglutamate synthase, EC 2.3.1.1
   Acetyl-CoA + L-Glutamate -> N-Acetyl-L-glutamate + CoA + H+  (cytosol)
   Genes: WP_092667252.1 or WP_092667607.1

9. Acetylglutamate kinase, EC 2.7.2.8
   N-Acetyl-L-glutamate + ATP -> N-Acetyl-L-glutamyl 5-phosphate + ADP  (cytosol)
   Genes: WP_092667253.1

10. N-acetyl-g-glutamyl-phosphate reductase, EC 1.2.1.38
   N-Acetyl-L-glutamate 5-semialdehyde + NADP+ + Phosphate <-> N-Acetyl-L-glutamyl 5-phosphate + H+ + NADPH  (cytosol)
   Genes: WP_092667251.1

11. Acetylornithine transaminase, EC 2.6.1.11
   N2-Acetyl-L-ornithine + 2-Oxoglutarate <-> N-Acetyl-L-glutamate 5-semialdehyde + L-Glutamate  (cytosol)
   Genes: WP_092666230.1 or WP_092667645.1

12. N-acetylornithine deacetylase
   N-Acetyl-L-glutamate 5-semialdehyde + H2O -> Acetate + L-Glutamate 5-semialdehyde  (cytosol)
   Genes: WP_092667057.1

13. Glutamate 5-kinase, EC 2.7.2.11
   ATP + L-Glutamate -> ADP + L-Glutamate 5-phosphate  (cytosol)
   Genes: WP_092667393.1

14. Glutamate-5-semialdehyde dehydrogenase, EC 1.2.1.41
   L-Glutamate 5-phosphate + H+ + NADPH -> L-Glutamate 5-semialdehyde + NADP+ + Phosphate  (cytosol)
   Genes: WP_092667394.1

15. Glutamate 5 semialdehyde dehydrogenase, EC 1.2.1.41
   L-Glutamate 5-phosphate + H+ + NADH -> L-Glutamate 5-semialdehyde + NAD+ + Phosphate  (cytosol)
   Genes: WP_092667394.1

16. Pyrroline-5-carboxylate reductase, EC 1.5.1.2
   1-Pyrroline-5-carboxylate + 2 H+ + NADPH -> NADP+ + L-Proline  (cytosol)
   Genes: WP_092666063.1

17. Proline dehydrogenase, EC 1.5.99.8
   FAD + L-Proline -> 1-Pyrroline-5-carboxylate + FADH2 + H+  (cytosol)
   Genes: WP_092666868.1

18. Agmatinase, EC 3.5.3.11
   Agmatine + H2O -> Putrescine + Urea  (cytosol)
   Genes: WP_092666258.1

19. Putrescine Transaminase, EC 2.6.1.82
   2-Oxoglutarate + Putrescine -> 4-Aminobutanal + L-Glutamate  (cytosol)

20. Aminobutyraldehyde dehydrogenase, EC 1.2.1.3
   4-Aminobutanal + H2O + NAD+ -> 4-Aminobutanoate + 2 H+ + NADH  (cytosol)
   Genes: WP_092665571.1 or WP_092667199.1

21. 4-aminobutyrate transaminase, EC 2.6.1.19
   4-Aminobutanoate + 2-Oxoglutarate -> L-Glutamate + Succinic semialdehyde  (cytosol)
   Genes: WP_092667173.1 or WP_092667645.1

22. Gamma-hydroxybutyrate dehydrogenase (NADH), EC 1.1.1.61
   H+ + NADH + Succinic semialdehyde <-> Gamma-hydroxybutyrate + NAD+  (cytosol)
   Genes: WP_092666441.1

23. Succinate-semialdehyde dehydrogenase (NAD), EC 1.2.1.24
   H2O + NAD+ + Succinic semialdehyde -> 2 H+ + NADH + Succinate  (cytosol)
   Genes: WP_092665621.1 or WP_092665946.1 or WP_092666581.1

24. Succinate-semialdehyde dehydrogenase (NADP), EC 1.2.1.79
   H2O + NADP+ + Succinic semialdehyde -> 2 H+ + NADPH + Succinate  (cytosol)
   Genes: WP_092665621.1 or WP_092665946.1

25. Arginine decarboxylase, EC 4.1.1.19
   L-Arginine + H+ -> Agmatine + CO2  (periplasm)

26. Carbamoyl-phosphate synthase (glutamine-hydrolysing), EC 6.3.5.5
   2 ATP + L-Glutamine + H2O + Bicarbonate -> 2 ADP + Carbamoyl phosphate + L-Glutamate + 2 H+ + Phosphate  (cytosol)
   Genes: WP_092665083.1 or WP_092665086.1

Subsystem: Arginine and proline metabolism